Polypeptide chain elongation in Levilactobacillus paucivorans

Class: Protein biosynthesis. Proteins placed by automatic annotation (unreviewed entries).

Other members. Genes: efp (IV54_GL001396, A0A0R2LRY6)
